O-Antigen nucleotide sugar biosynthesis - Bordetella genomosp. 8
KEGG pathway bgv00541
Organism: Bordetella genomosp. 8 (Prokaryotes > Bacteria > Betaproteobacteria > Bordetella)
Derived from the reference map by orthology, which does not show that the pathway is active here.
Class: Metabolism > Glycan biosynthesis and metabolism

[ADP-LDmanHep biosynthesis, sedoheptulose-7P => ADP-LDmanHep (module M00064, complete in this genome)]
Step 1: Sedoheptulose 7-phosphate <=> D-glycero-beta-D-manno-Heptose 7-phosphate (R05645, EC 5.3.1.28). Catalysed by D-sedoheptulose 7-phosphate isomerase: CAL12_01665.
Step 2: D-glycero-beta-D-manno-Heptose 7-phosphate => D-glycero-beta-D-manno-Heptose 1,7-bisphosphate. ATP + D-glycero-beta-D-manno-Heptose 7-phosphate <=> ADP + D-glycero-beta-D-manno-Heptose 1,7-bisphosphate (R05646, EC 2.7.1.167). Catalysed by D-glycero-beta-D-manno-heptose-7-phosphate kinase: CAL12_18895.
Step 3: D-glycero-beta-D-manno-Heptose 1,7-bisphosphate => D-glycero-beta-D-manno-Heptose 1-phosphate. D-glycero-beta-D-manno-Heptose 1,7-bisphosphate + H2O <=> D-glycero-beta-D-manno-Heptose 1-phosphate + Orthophosphate (R05647, EC 3.1.3.82). Catalysed by D-glycero-D-manno-heptose 1,7-bisphosphate phosphatase: CAL12_06345, CAL12_22975.
Step 4: D-glycero-beta-D-manno-Heptose 1-phosphate => ADP-D-glycero-beta-D-manno-heptose. ATP + D-glycero-beta-D-manno-Heptose 1-phosphate <=> Diphosphate + ADP-D-glycero-beta-D-manno-heptose (R05644, EC 2.7.7.70). Catalysed by D-glycero-beta-D-manno-heptose 1-phosphate adenylyltransferase: CAL12_25570.
Step 5: ADP-D-glycero-beta-D-manno-heptose <=> ADP-L-glycero-beta-D-manno-heptose (R05176, EC 5.1.3.20). Catalysed by ADP-L-glycero-D-manno-heptose 6-epimerase: CAL12_18890.

[CMP-KDO biosynthesis, ribulose-5P => CMP-KDO (module M00063, complete in this genome)]
Step 1: D-Ribulose 5-phosphate <=> D-Arabinose 5-phosphate. D-Arabinose 5-phosphate <=> D-Ribulose 5-phosphate (R01530, EC 5.3.1.13). Catalysed by arabinose-5-phosphate isomerase: CAL12_01740.
Step 2: D-Arabinose 5-phosphate => 3-Deoxy-D-manno-octulosonate 8-phosphate. 3-Deoxy-D-manno-octulosonate 8-phosphate + Orthophosphate <=> Phosphoenolpyruvate + D-Arabinose 5-phosphate + H2O (R03254, EC 2.5.1.55). Catalysed by 2-dehydro-3-deoxyphosphooctonate aldolase (KDO 8-P synthase): CAL12_07705.
Step 3: 3-Deoxy-D-manno-octulosonate 8-phosphate => 3-Deoxy-D-manno-octulosonate. 3-Deoxy-D-manno-octulosonate 8-phosphate + H2O <=> 3-Deoxy-D-manno-octulosonate + Orthophosphate (R03350, EC 3.1.3.45). Catalysed by 3-deoxy-D-manno-octulosonate 8-phosphate phosphatase (KDO 8-P phosphatase): CAL12_01735.
Step 4: 3-Deoxy-D-manno-octulosonate => CMP-3-deoxy-D-manno-octulosonate. CTP + 3-Deoxy-D-manno-octulosonate <=> Diphosphate + CMP-3-deoxy-D-manno-octulosonate (R03351, EC 2.7.7.38). Catalysed by 3-deoxy-manno-octulosonate cytidylyltransferase (CMP-KDO synthetase): CAL12_17450.

[dTDP-L-Rha biosynthesis, Glc-1P => dTDP-L-Rha (module M00793, complete in this genome)]
Step 1: D-Glucose 1-phosphate => dTDP-glucose. dTTP + D-Glucose 1-phosphate <=> Diphosphate + dTDP-glucose (R02328, EC 2.7.7.24). Catalysed by glucose-1-phosphate thymidylyltransferase: CAL12_27000.
Step 2: dTDP-glucose => dTDP-4-oxo-6-deoxy-D-glucose. dTDP-glucose <=> dTDP-4-oxo-6-deoxy-D-glucose + H2O (R06513, EC 4.2.1.46). Catalysed by dTDP-glucose 4,6-dehydratase: CAL12_27010.
Step 3: dTDP-4-oxo-6-deoxy-D-glucose <=> dTDP-4-dehydro-beta-L-rhamnose (R06514, EC 5.1.3.13). Catalysed by dTDP-4-dehydrorhamnose 3,5-epimerase: CAL12_11770, CAL12_26995.
Step 4: dTDP-4-dehydro-beta-L-rhamnose => dTDP-L-rhamnose. dTDP-L-rhamnose + NADP+ <=> dTDP-4-dehydro-beta-L-rhamnose + NADPH + H+ (R02777, EC 1.1.1.133). Catalysed by dTDP-4-dehydrorhamnose reductase: CAL12_27005.

[UDP-GalNAcA biosynthesis, UDP-GlcNAc => UDP-GalNAcA (module M01036, complete in this genome)]
Step 1: UDP-N-acetyl-alpha-D-glucosamine => UDP-N-acetyl-2-amino-2-deoxy-D-glucuronate. UDP-N-acetyl-alpha-D-glucosamine + 2 NAD+ + H2O <=> UDP-N-acetyl-2-amino-2-deoxy-D-glucuronate + 2 NADH + 2 H+ (R00421, EC 1.1.1.136). Catalysed by UDP-N-acetyl-D-glucosamine/UDP-N-acetyl-D-galactosamine dehydrogenase: CAL12_02700, CAL12_21960.
Step 2: UDP-N-acetyl-2-amino-2-deoxy-D-glucuronate <=> UDP-N-acetyl-D-galactosaminuronic acid (R08706, EC 5.1.3.45). Catalysed by UDP-N-acetylglucosamine/UDP-N-acetyl-alpha-D-glucosaminouronate 4-epimerase: CAL12_02705, CAL12_21920.
Step 3: From the substrate of step 1: UDP-N-acetyl-alpha-D-glucosamine <=> UDP-N-acetyl-D-galactosamine (R00418, EC 5.1.3.7). Catalysed by UDP-N-acetylglucosamine/UDP-N-acetyl-alpha-D-glucosaminouronate 4-epimerase: CAL12_02705, CAL12_21920.
Step 4: UDP-N-acetyl-D-galactosamine => UDP-N-acetyl-D-galactosaminuronic acid. UDP-N-acetyl-D-galactosamine + 2 NAD+ + H2O <=> UDP-N-acetyl-D-galactosaminuronic acid + 2 NADH + 2 H+ (R06894, EC 1.1.1.-). Catalysed by UDP-N-acetyl-D-glucosamine/UDP-N-acetyl-D-galactosamine dehydrogenase: CAL12_02700, CAL12_21960.

[GDP-L-Fuc biosynthesis, GDP-Man => GDP-L-Fuc (module M01016, complete in this genome)]
Step 1: GDP-mannose => GDP-4-dehydro-6-deoxy-D-mannose. GDP-mannose <=> GDP-4-dehydro-6-deoxy-D-mannose + H2O (R00888, EC 4.2.1.47). Catalysed by GDPmannose 4,6-dehydratase: CAL12_07995.
Step 2: GDP-4-dehydro-6-deoxy-D-mannose => GDP-L-fucose. GDP-L-fucose + NADP+ <=> GDP-4-dehydro-6-deoxy-D-mannose + NADPH + H+ (R05692, EC 1.1.1.271). Catalysed by GDP-L-fucose synthase: CAL12_07990.

[CDP-Abe biosynthesis, Glc-1P => CDP-Abe (module M01030, partly present)]
Step 1: D-Glucose 1-phosphate <=> CDP-glucose. CTP + D-Glucose 1-phosphate <=> Diphosphate + CDP-glucose (R00956, EC 2.7.7.33). Catalysed by glucose-1-phosphate cytidylyltransferase: CAL12_11780.
Step 2: CDP-glucose => CDP-4-dehydro-6-deoxy-D-glucose. CDP-glucose <=> CDP-4-dehydro-6-deoxy-D-glucose + H2O (R02426, EC 4.2.1.45). Catalysed by CDP-glucose 4,6-dehydratase: CAL12_11775.
Step 3: CDP-4-dehydro-6-deoxy-D-glucose => CDP-4-dehydro-3,6-dideoxy-D-glucose. CDP-4-dehydro-3,6-dideoxy-D-glucose + NAD+ + H2O <=> CDP-4-dehydro-6-deoxy-D-glucose + NADH + H+ (R03391, EC 1.17.1.1). Catalysed by CDP-4-dehydro-6-deoxyglucose reductase, E3: CAL12_09120, CAL12_26005. Alternatively: CDP-4-dehydro-3,6-dideoxy-D-glucose + NADP+ + H2O <=> CDP-4-dehydro-6-deoxy-D-glucose + NADPH + H+ (R03392, EC 1.17.1.1). Catalysed by CDP-4-dehydro-6-deoxyglucose reductase, E3: CAL12_09120, CAL12_26005.
Step 4: CDP-4-dehydro-3,6-dideoxy-D-glucose => CDP-abequose. Reaction R08711. No gene is listed for this step.

[GDP-DDmanHep biosynthesis, sedoheptulose-7P => GDP-DDmanHep (module M01028, partly present)]
Step 1: Sedoheptulose 7-phosphate <=> D-glycero-alpha-D-manno-Heptose 7-phosphate (R09769, EC 5.3.1.28). Catalysed by D-sedoheptulose 7-phosphate isomerase: CAL12_01665.
Step 2: D-glycero-alpha-D-manno-Heptose 7-phosphate => D-glycero-alpha-D-manno-Heptose 1,7-bisphosphate. Reaction R09770. No gene is listed for this step.
Step 3: D-glycero-alpha-D-manno-Heptose 1,7-bisphosphate => D-glycero-alpha-D-manno-Heptose 1-phosphate. D-glycero-alpha-D-manno-Heptose 1,7-bisphosphate + H2O <=> D-glycero-alpha-D-manno-Heptose 1-phosphate + Orthophosphate (R09771, EC 3.1.3.83). Catalysed by D-glycero-D-manno-heptose 1,7-bisphosphate phosphatase: CAL12_06345, CAL12_22975.
Step 4: D-glycero-alpha-D-manno-Heptose 1-phosphate => GDP-D-glycero-alpha-D-manno-heptose. Reaction R09772. No gene is listed for this step.

[Further reactions]
  UDP-glucose => UDP-glucuronate. UDP-glucose + H2O + 2 NAD+ <=> UDP-glucuronate + 2 NADH + 2 H+ (R00286, EC 1.1.1.22). Catalysed by UDPglucose 6-dehydrogenase: CAL12_01065.
  D-Mannose 1-phosphate <=> GDP-mannose. GTP + D-Mannose 1-phosphate <=> Diphosphate + GDP-mannose (R00885, EC 2.7.7.13). Catalysed by mannose-1-phosphate guanylyltransferase / mannose-6-phosphate isomerase: CAL12_08000.
  D-Glucose 1-phosphate <=> UDP-glucose. UTP + D-Glucose 1-phosphate <=> Diphosphate + UDP-glucose (R00289, EC 2.7.7.9). Catalysed by UTP--glucose-1-phosphate uridylyltransferase: CAL12_05675.
  N-Acetyl-alpha-D-glucosamine 1-phosphate => UDP-N-acetyl-alpha-D-glucosamine. UTP + N-Acetyl-alpha-D-glucosamine 1-phosphate <=> Diphosphate + UDP-N-acetyl-alpha-D-glucosamine (R00416, EC 2.7.7.23). Catalysed by bifunctional UDP-N-acetylglucosamine pyrophosphorylase / glucosamine-1-phosphate N-acetyltransferase: CAL12_01055.

[Modules complete in this genome]
  CMP-KDO biosynthesis, ribulose-5P => CMP-KDO (M00063)
  ADP-LDmanHep biosynthesis, sedoheptulose-7P => ADP-LDmanHep (M00064)
  dTDP-L-Rha biosynthesis, Glc-1P => dTDP-L-Rha (M00793)
  GDP-L-Fuc biosynthesis, GDP-Man => GDP-L-Fuc (M01016)
  UDP-GalNAcA biosynthesis, UDP-GlcNAc => UDP-GalNAcA (M01036)
